Organism: [Pasteurella] mairii. Proteins placed by automatic annotation (unreviewed entries).

Sub-pathway: UDP-N-acetyl-alpha-D-glucosamine from N-acetyl-alpha-D-glucosamine 1-phosphate
Step 1 of 1: UDP-N-acetylglucosamine diphosphorylase (EC 2.7.7.23); glucosamine-1-phosphate N-acetyltransferase (EC 2.3.1.157). Genes: glmU (NCTC10699_00304, A0A379B2K1)
  N-acetyl-alpha-D-glucosamine 1-phosphate + UTP + H(+) = UDP-N-acetyl-alpha-D-glucosamine + diphosphate [RHEA:13509]
  alpha-D-glucosamine 1-phosphate + acetyl-CoA = N-acetyl-alpha-D-glucosamine 1-phosphate + CoA + H(+) [RHEA:13725]

Pathway: UDP-N-acetyl-alpha-D-glucosamine biosynthesis (nucleotide-sugar biosynthesis) in [Pasteurella] mairii.
